menaquinol-9 biosynthesis

Organism: Rhodobacter sphaeroides 2.4.1
Source: GCF_000012905Cyc 28.1 (computationally predicted pathway/genome database)

Identifier: PWY-5844
Synonyms: vitamin K2 biosynthesis; menaquinone-9 biosynthesis
Pathway class: Menaquinol Biosynthesis
Evidence: computational

Steps:
1. S-adenosyl-L-methionine + demethylmenaquinol-9 => menaquinol-9 + S-adenosyl-L-homocysteine + H+ (EC 2.1.1.163; RXN-9205)
   enzyme: Demethylmenaquinone methyltransferase, encoded by RSP_3170, RSP_3398, RSP_3441

Genes (3): RSP_3170, RSP_3398, RSP_3441
